Pyridoxal 5'-phosphate salvage in Elachura formosa

Class: Cofactor metabolism. Proteins placed by automatic annotation (unreviewed entries).

Sub-pathway: pyridoxal 5'-phosphate from pyridoxal
Step 1 of 1: pyridoxal kinase (EC 2.7.1.35). Genes: Pdxk (ELAFOR_R04547, A0A851TT69)
  pyridoxal + ATP = pyridoxal 5'-phosphate + ADP + H(+) [RHEA:10224]
  pyridoxine + ATP = pyridoxine 5'-phosphate + ADP + H(+) [RHEA:25108]
  pyridoxamine + ATP = pyridoxamine 5'-phosphate + ADP + H(+) [RHEA:25104]
